Galactose metabolism in Shewanella benthica KT99

Class: Carbohydrate metabolism. Proteins placed by automatic annotation (unreviewed entries).

Member: UDP-glucose 4-epimerase (EC 5.1.3.2). Genes: KT99_15235 (A9D490)
  UDP-alpha-D-glucose = UDP-alpha-D-galactose [RHEA:22168]
